A KEGG organism pathway
Organism: Arcobacter ellisii (Prokaryotes > Bacteria > Campylobacterota > Arcobacter)
Genes are placed on KEGG's reference pathway by orthology. The organism may not use every step.

Reaction sequence 1:
1) Pyruvate => (S)-2-Acetolactate. (S)-2-Acetolactate + CO2 <=> 2 Pyruvate (R00226, EC 2.2.1.6). Catalysed by acetolactate synthase I/II/III large subunit: ilvI (AELL_1407), als (AELL_2787); acetolactate synthase I/III small subunit: ilvH (AELL_1408).
2) (S)-2-Acetolactate <=> 3-Hydroxy-3-methyl-2-oxobutanoic acid (R05071, EC 1.1.1.86). Catalysed by ketol-acid reductoisomerase: ilvC (AELL_0384).
3) 3-Hydroxy-3-methyl-2-oxobutanoic acid <=> (R)-2,3-Dihydroxy-3-methylbutanoate. (R)-2,3-Dihydroxy-3-methylbutanoate + NADP+ <=> 3-Hydroxy-3-methyl-2-oxobutanoic acid + NADPH + H+ (R04440, EC 1.1.1.86). Catalysed by ketol-acid reductoisomerase: ilvC.
- Alternative to steps 2-3: (S)-2-Acetolactate => (R)-2,3-Dihydroxy-3-methylbutanoate. (R)-2,3-Dihydroxy-3-methylbutanoate + NADP+ <=> (S)-2-Acetolactate + NADPH + H+ (R04439, EC 1.1.1.86). Catalysed by ketol-acid reductoisomerase: ilvC.
4) (R)-2,3-Dihydroxy-3-methylbutanoate => 3-Methyl-2-oxobutanoic acid. (R)-2,3-Dihydroxy-3-methylbutanoate <=> 3-Methyl-2-oxobutanoic acid + H2O (R04441, EC 4.2.1.9). Catalysed by dihydroxy-acid dehydratase: ilvD (AELL_2624).
5) 3-Methyl-2-oxobutanoic acid => L-Valine. L-Valine + 2-Oxoglutarate <=> 3-Methyl-2-oxobutanoic acid + L-Glutamate (R01214, EC 2.6.1.42). Catalysed by branched-chain amino acid aminotransferase: ilvE (AELL_0179).
6) New starting compound: 2-Oxobutanoate => (S)-2-Aceto-2-hydroxybutanoate. Pyruvate + 2-Oxobutanoate <=> (S)-2-Aceto-2-hydroxybutanoate + CO2 (R08648, EC 2.2.1.6). Catalysed by acetolactate synthase I/II/III large subunit: ilvI, als; acetolactate synthase I/III small subunit: ilvH.
7) (S)-2-Aceto-2-hydroxybutanoate <=> (R)-3-Hydroxy-3-methyl-2-oxopentanoate (R05069, EC 1.1.1.86). Catalysed by ketol-acid reductoisomerase: ilvC.
8) (R)-3-Hydroxy-3-methyl-2-oxopentanoate <=> (R)-2,3-Dihydroxy-3-methylpentanoate. (R)-2,3-Dihydroxy-3-methylpentanoate + NADP+ <=> (R)-3-Hydroxy-3-methyl-2-oxopentanoate + NADPH + H+ (R05068, EC 1.1.1.86). Catalysed by ketol-acid reductoisomerase: ilvC.
9) (R)-2,3-Dihydroxy-3-methylpentanoate => (S)-3-Methyl-2-oxopentanoic acid. (R)-2,3-Dihydroxy-3-methylpentanoate <=> (S)-3-Methyl-2-oxopentanoic acid + H2O (R05070, EC 4.2.1.9). Catalysed by dihydroxy-acid dehydratase: ilvD.
10) (S)-3-Methyl-2-oxopentanoic acid => L-Isoleucine. L-Isoleucine + 2-Oxoglutarate <=> (S)-3-Methyl-2-oxopentanoic acid + L-Glutamate (R02199, EC 2.6.1.42). Catalysed by branched-chain amino acid aminotransferase: ilvE.

Reaction sequence 2:
1) 3-Methyl-2-oxobutanoic acid + Acetyl-CoA => alpha-Isopropylmalate. alpha-Isopropylmalate + CoA <=> Acetyl-CoA + 3-Methyl-2-oxobutanoic acid + H2O (R01213, EC 2.3.3.13). Catalysed by 2-isopropylmalate synthase: leuA (AELL_0612).
2) alpha-Isopropylmalate <=> (2R,3S)-3-Isopropylmalate. alpha-Isopropylmalate <=> 2-Isopropylmaleate + H2O (R03968, EC 4.2.1.33). Catalysed by 3-isopropylmalate/(R)-2-methylmalate dehydratase large subunit: leuC (AELL_0229); 3-isopropylmalate/(R)-2-methylmalate dehydratase small subunit: leuD (AELL_1733). Then: (2R,3S)-3-Isopropylmalate <=> 2-Isopropylmaleate + H2O (R04001, EC 4.2.1.33). Catalysed by 3-isopropylmalate/(R)-2-methylmalate dehydratase large subunit: leuC; 3-isopropylmalate/(R)-2-methylmalate dehydratase small subunit: leuD.
3) (2R,3S)-3-Isopropylmalate => 4-Methyl-2-oxopentanoate. (2R,3S)-3-Isopropylmalate + NAD+ <=> (2S)-2-Isopropyl-3-oxosuccinate + NADH + H+ (R04426, EC 1.1.1.85). Catalysed by 3-isopropylmalate dehydrogenase: leuB (AELL_1732). Then: 4-Methyl-2-oxopentanoate + CO2 <=> (2S)-2-Isopropyl-3-oxosuccinate (R01652). Non-enzymatic.

Reaction sequence 3 (genes listed for only part of it):
1) Pyruvate => (R)-2-Methylmalate. Reaction R07399. No gene is listed for this step.
2) (R)-2-Methylmalate => 2-Methylmaleate. (R)-2-Methylmalate <=> 2-Methylmaleate + H2O (R03896, EC 4.2.1.35). Catalysed by 3-isopropylmalate/(R)-2-methylmalate dehydratase large subunit: leuC; 3-isopropylmalate/(R)-2-methylmalate dehydratase small subunit: leuD.
3) 2-Methylmaleate => D-erythro-3-Methylmalate. 2-Methylmaleate + H2O <=> D-erythro-3-Methylmalate (R03898, EC 4.2.1.35). Catalysed by 3-isopropylmalate/(R)-2-methylmalate dehydratase large subunit: leuC; 3-isopropylmalate/(R)-2-methylmalate dehydratase small subunit: leuD.
4) D-erythro-3-Methylmalate => 2-Oxobutanoate. 2-Oxobutanoate + CO2 + NADH + H+ <=> D-erythro-3-Methylmalate + NAD+ (R00994, EC 1.1.1.85). Catalysed by 3-isopropylmalate dehydrogenase: leuB.

Further reactions:
- L-Threonine => 2-Oxobutanoate. L-Threonine <=> 2-Oxobutanoate + Ammonia (R00996, EC 4.3.1.19). Catalysed by threonine dehydratase: ilvA (AELL_2518).
- L-Leucine <=> 4-Methyl-2-oxopentanoate. L-Leucine + 2-Oxoglutarate <=> 4-Methyl-2-oxopentanoate + L-Glutamate (R01090, EC 2.6.1.42). Catalysed by branched-chain amino acid aminotransferase: ilvE.

Name of this pathway: Valine, leucine and isoleucine biosynthesis - Arcobacter ellisii
KEGG pathway aell00290
Class: Metabolism > Amino acid metabolism

Modules complete in this genome:
- Valine/isoleucine biosynthesis, pyruvate => valine / 2-oxobutanoate => isoleucine (M00019)
- Isoleucine biosynthesis, threonine => 2-oxobutanoate => isoleucine (M00570)
- Leucine biosynthesis, 2-oxoisovalerate => 2-oxoisocaproate (M00432)
